L-lysine biosynthesis via DAP pathway in Teichococcus rhizosphaerae

Class: Amino-acid biosynthesis. Proteins placed by automatic annotation (unreviewed entries).

Sub-pathway: (S)-tetrahydrodipicolinate from L-aspartate
Step 1 of 4: aspartate kinase (EC 2.7.2.4). Genes: CR162_20400 (A0A2C7A534)
  L-aspartate + ATP = 4-phospho-L-aspartate + ADP [RHEA:23776]
Step 2 of 4: aspartate-semialdehyde dehydrogenase (EC 1.2.1.11). Genes: asd (CR162_06150, A0A2C7AEQ0), asd (CR162_05130, A0A2C7AFX4)
  L-aspartate 4-semialdehyde + phosphate + NADP(+) = 4-phospho-L-aspartate + NADPH + H(+) [RHEA:24284]
Step 3 of 4: 4-hydroxy-tetrahydrodipicolinate synthase (EC 4.3.3.7). Genes: dapA (CR162_03430, A0A2C7AGS1)
  L-aspartate 4-semialdehyde + pyruvate = (2S,4S)-4-hydroxy-2,3,4,5-tetrahydrodipicolinate + H2O + H(+) [RHEA:34171]
Step 4 of 4: 4-hydroxy-tetrahydrodipicolinate reductase (EC 1.17.1.8). Genes: dapB (CR162_11765, A0A2C7ACM2)
  (S)-2,3,4,5-tetrahydrodipicolinate + NAD(+) + H2O = (2S,4S)-4-hydroxy-2,3,4,5-tetrahydrodipicolinate + NADH + H(+) [RHEA:35323]
  (S)-2,3,4,5-tetrahydrodipicolinate + NADP(+) + H2O = (2S,4S)-4-hydroxy-2,3,4,5-tetrahydrodipicolinate + NADPH + H(+) [RHEA:35331]

Sub-pathway: LL-2,6-diaminopimelate from (S)-tetrahydrodipicolinate (succinylase route)
Step 1 of 3: 2,3,4,5-tetrahydropyridine-2,6-dicarboxylate N-succinyltransferase (EC 2.3.1.117). Genes: dapD (CR162_00810, A0A2C7AJJ2)
  (S)-2,3,4,5-tetrahydrodipicolinate + succinyl-CoA + H2O = (S)-2-succinylamino-6-oxoheptanedioate + CoA [RHEA:17325]
Step 3 of 3: succinyl-diaminopimelate desuccinylase (EC 3.5.1.18). Genes: dapE (CR162_00815, A0A2C7AA06)
  N-succinyl-(2S,6S)-2,6-diaminopimelate + H2O = (2S,6S)-2,6-diaminopimelate + succinate [RHEA:22608]

Sub-pathway: DL-2,6-diaminopimelate from LL-2,6-diaminopimelate
Step 1 of 1: diaminopimelate epimerase (EC 5.1.1.7). Genes: dapF (CR162_06395, A0A2C7AGD8)
  (2S,6S)-2,6-diaminopimelate = meso-2,6-diaminopimelate [RHEA:15393]

Sub-pathway: L-lysine from DL-2,6-diaminopimelate
Step 1 of 1: diaminopimelate decarboxylase (EC 4.1.1.20). Genes: lysA (CR162_05665, A0A2C6Y4V5)
  meso-2,6-diaminopimelate + H(+) = L-lysine + CO2 [RHEA:15101]
